3-deoxy-D-manno-octulosonate biosynthesis in Allostigmatella aurantiaca

Class: Carbohydrate biosynthesis. Proteins placed by automatic annotation (unreviewed entries).

Sub-pathway: 3-deoxy-D-manno-octulosonate from D-ribulose 5-phosphate
Step 2 of 3: 3-deoxy-8-phosphooctulonate synthase (EC 2.5.1.55). Genes: SAMN05444354_10942 (A0A1H7TKL0)
  D-arabinose 5-phosphate + phosphoenolpyruvate + H2O = 3-deoxy-alpha-D-manno-2-octulosonate-8-phosphate + phosphate [RHEA:14053]
